L-arginine degradation via ADI pathway in Microbulbifer aggregans

Class: Amino-acid degradation. Proteins placed by automatic annotation (unreviewed entries).

Sub-pathway: carbamoyl phosphate from L-arginine
Step 1 of 2: arginine deiminase (EC 3.5.3.6). Genes: arcA (AUP74_02013, A0A1C9W8H2)
  L-arginine + H2O = L-citrulline + NH4(+) [RHEA:19597]
